Hydrogen sulfide biosynthesis in Beijerinckia indica subsp. indica ATCC 9039

Class: Sulfur metabolism. Proteins placed by automatic annotation (unreviewed entries).

Sub-pathway: sulfite from sulfate
Step 1 of 3: sulfate adenylyltransferase (EC 2.7.7.4). Genes: cysD (Bind_0071, B2IB30)
  sulfate + ATP + H(+) = adenosine 5'-phosphosulfate + diphosphate [RHEA:18133]
Step 1 of 3: sulfate adenylyltransferase (EC 2.7.7.4); adenylyl-sulfate kinase (EC 2.7.1.25). Genes: cysC (Bind_0070, B2IB29)
  sulfate + ATP + H(+) = adenosine 5'-phosphosulfate + diphosphate [RHEA:18133]
  adenosine 5'-phosphosulfate + ATP = 3'-phosphoadenylyl sulfate + ADP + H(+) [RHEA:24152]
